Lipopolysaccharide biosynthesis in Hymenobacter perfusus

Class: Bacterial outer membrane biogenesis. Proteins placed by automatic annotation (unreviewed entries).

Member: 3-deoxy-8-phosphooctulonate synthase (EC 2.5.1.55). Genes: EI293_00175 (A0A428KGL8)
  D-arabinose 5-phosphate + phosphoenolpyruvate + H2O = 3-deoxy-alpha-D-manno-2-octulosonate-8-phosphate + phosphate [RHEA:14053]
